L-leucine degradation IV (Stickland reaction) in Hypericibacter adhaerens
Subsystem of Hypericibacter-adhaerens (paromita98/RECONSTRUCTION-OF-GENOME-SCALE-METABOLIC-MODEL), a genome-scale metabolic model of Hypericibacter adhaerens. It holds 3 reactions and 1 gene.

- 2-Oxoglutarate + L-Leucine ⇌ L-Glutamate + 4MOP in the cytosol. L-Leucine:2-oxoglutarate aminotransferase (EC 2.6.1.42), encoded by NZ_CP042582_1_1066852_1067685.
- 2-Oxoglutarate + L-Valine ⇌ L-Glutamate + 3-Methyl-2-oxobutanoate in the cytosol. L-Valine:2-oxoglutarate aminotransferase (EC 2.6.1.42), encoded by NZ_CP042582_1_1066852_1067685.
- 2-Oxoglutarate + L-Isoleucine ⇌ L-Glutamate + 3MOP in the cytosol. L-Isoleucine:2-oxoglutarate aminotransferase (EC 2.6.1.42), encoded by NZ_CP042582_1_1066852_1067685.